Organism: Salvia bowleyana
Source: MapMan bin assignment (PLAZA 5.0)

Genes assigned to this bin (1):
- SalBow8G1240

MapMan bin: Protein biosynthesis > translation initiation > Pre-Initiation Complex (PIC) module > eIF3 mRNA-to-PIC binding complex > component eIF3j
Identifier: 17.4.1.3.10
Parent bin: Protein biosynthesis > translation initiation > Pre-Initiation Complex (PIC) module > eIF3 mRNA-to-PIC binding complex
